Organism: Zoysia japonica

Inferred computationally, by protein orthology, from the curated rice pathway; names of forms and residue numbers follow that pathway's proteins.

Steps in order:

Step 1. Adenosylmethionine decarboxylase
AdoMet -> CO2 + dc-AdoMet
Takes place in: cytosol
Catalysed by: Homologues of adenosinemethionine decarboxylase (LOC_Os04g42090), adenosylmethionine decarboxylase activity (EC 4.1.1.50)
Where:
  AdoMet = S-adenosyl-L-methionine zwitterion
  dc-AdoMet = S-adenosylmethioninaminium
  Homologues of adenosinemethionine decarboxylase (LOC_Os04g42090) = any of Zjn_sc00018.1.g07600.1.sm.mk, Zjn_sc00037.1.g01820.1.cf.mkhc, Zjn_sc00017.1.g00830.1.am.mkhc
Leads to: step 2
Leads on, in another pathway, to: Spermine synthase

Step 2. Spermidine synthase
Putrescine + dc-AdoMet -> MTAD + SPM
Takes place in: cytosol
Catalysed by: Homologues of spermidine synthase (LOC_OS06G33710.1), spermidine synthase activity (EC 2.5.1.16)
Where:
  Putrescine = 1,4-butanediammonium
  MTAD = 5'-S-methyl-5'-thioadenosine
  SPM = spermidine(3+)
  Homologues of spermidine synthase (LOC_OS06G33710.1) = any of Zjn_sc00047.1.g01620.1.sm.mkhc, Zjn_sc00008.1.g08120.1.am.mkhc, Zjn_sc00062.1.g01080.1.sm.mkhc
Follows, from another pathway: N-carbamoylputrescine amidase; Ornithine decarboxylase

Participating genes (6): Zjn_sc00008.1.g08120.1.am.mkhc, Zjn_sc00017.1.g00830.1.am.mkhc, Zjn_sc00018.1.g07600.1.sm.mk, Zjn_sc00037.1.g01820.1.cf.mkhc, Zjn_sc00047.1.g01620.1.sm.mkhc, Zjn_sc00062.1.g01080.1.sm.mkhc

These steps make up the pathway: Spermidine biosynthesis
Plant Reactome R-ZJA-1119343; GO: spermidine biosynthetic process (GO:0008295)

Parent pathway: Amine and polyamine biosynthesis